Organism: Brassica napus
Source: MapMan bin assignment (PLAZA 5.0)

Genes assigned to this bin (4):
A08p33180, A09p64290, C08p15000, C08p47900

MapMan bin: Protein modification > lipidation > glycophosphatidylinositol (GPI) anchor addition > GPI pre-assembly > mannosyltransferase-II (PIG-V)
Identifier: 18.3.4.1.4
Parent bin: Protein modification > lipidation > glycophosphatidylinositol (GPI) anchor addition > GPI pre-assembly
